One subsystem of EMBL GEMs Filimonas lacunae DSM 21054, a genome-scale metabolic model of Filimonas lacunae DSM 21054: 38 reactions and 18 genes.
The model file names no subsystems; reactions are grouped by the subsystem or pathway that their identifiers have in BiGG, VMH, KEGG or MetaCyc, so a group may be only a fragment of its pathway.

1. Acetaldehyde reversible transport
   Acetaldehyde [extracellular space] <=> Acetaldehyde [cytosol]
   Genes: none (spontaneous)

2. 2 oxoglutarate reversible transport via symport
   2-Oxoglutarate [extracellular space] + H+ [extracellular space] <=> 2-Oxoglutarate [cytosol] + H+ [cytosol]
   Genes: WP_076375756.1

3. L arganine reversible transport via proton symport
   L-Arginine [extracellular space] + H+ [extracellular space] => L-Arginine [cytosol] + H+ [cytosol]
   Genes: WP_076374597.1

4. Aspartate transport via proton symport (2 H)
   L-Aspartate [extracellular space] + 2 H+ [extracellular space] => L-Aspartate [cytosol] + 2 H+ [cytosol]
   Genes: WP_076380525.1

5. Benzoate transport (diffusion)
   Benzoate [extracellular space] <=> Benzoate [cytosol]
   Genes: none (spontaneous)

6. CO2 transporter via diffusion
   CO2 [extracellular space] <=> CO2 [cytosol]
   Genes: none (spontaneous)

7. Deoxyadenosine transport in via proton symport
   Deoxyadenosine [extracellular space] + H+ [extracellular space] => Deoxyadenosine [cytosol] + H+ [cytosol]
   Genes: WP_076381348.1

8. Deoxycytidine transport in via proton symport
   Deoxycytidine [extracellular space] + H+ [extracellular space] => Deoxycytidine [cytosol] + H+ [cytosol]
   Genes: WP_076381348.1

9. Deoxyribose transport via ABC system
   ATP [cytosol] + H2O [cytosol] + Deoxyribose [extracellular space] => ADP [cytosol] + H+ [cytosol] + Phosphate [cytosol] + Deoxyribose [cytosol]

10. Deoxyuridine transport in via proton symport
   Deoxyuridine [extracellular space] + H+ [extracellular space] => Deoxyuridine [cytosol] + H+ [cytosol]
   Genes: WP_076381348.1

11. L-fucose transport via proton symport
   L-Fucose [extracellular space] + H+ [extracellular space] <=> L-Fucose [cytosol] + H+ [cytosol]
   Genes: WP_076381811.1

12. Fumarate transport via proton symport (2 H)
   Fumarate [extracellular space] + 2 H+ [extracellular space] => Fumarate [cytosol] + 2 H+ [cytosol]
   Genes: WP_076380525.1

13. D-glucose transport in via proton symport
   D-Glucose [extracellular space] + H+ [extracellular space] => D-Glucose [cytosol] + H+ [cytosol]
   Genes: WP_076379258.1

14. Glyceraldehyde facilitated diffusion
   D-Glyceraldehyde [extracellular space] <=> D-Glyceraldehyde [cytosol]
   Genes: WP_076379956.1

15. Glycerol transport via channel
   Glycerol [cytosol] <=> Glycerol [extracellular space]
   Genes: WP_076379956.1

16. Glutathione transport
   Reduced glutathione [extracellular space] => Reduced glutathione [cytosol]

17. H2O transport via diffusion
   H2O [extracellular space] <=> H2O [cytosol]
   Genes: none (spontaneous)

18. H2St
   Hydrogen sulfide [extracellular space] <=> Hydrogen sulfide [cytosol]
   Genes: none (spontaneous)

19. L-idonate transport via proton symport, reversible, EC 3.6.3
   H+ [extracellular space] + L-Idonate [extracellular space] <=> H+ [cytosol] + L-Idonate [cytosol]
   Genes: WP_076382686.1

20. Potassium reversible transport  via proton symport
   H+ [extracellular space] + Potassium [extracellular space] => H+ [cytosol] + Potassium [cytosol]
   Genes: WP_076381094.1

21. Lactose transport via proton symport
   H+ [extracellular space] + Lactose [extracellular space] <=> H+ [cytosol] + Lactose [cytosol]

22. Malate transport via proton symport (2 H)
   2 H+ [extracellular space] + L-Malate [extracellular space] => 2 H+ [cytosol] + L-Malate [cytosol]
   Genes: WP_076380525.1

23. Sodium proton antiporter  HNA is 11
   Sodium [cytosol] + H+ [extracellular space] => H+ [cytosol] + Sodium [extracellular space]
   Genes: WP_076376557.1 or WP_076381094.1

24. Ammonia reversible transport
   Ammonium [extracellular space] <=> Ammonium [cytosol]
   Genes: WP_076382024.1 (can also be spontaneous)

25. NMN permease
   NMN [extracellular space] => NMN [cytosol]
   Genes: WP_076376575.1

26. O2 transport  diffusion
   O2 [extracellular space] <=> O2 [cytosol]
   Genes: none (spontaneous)

27. Phosphate reversible transport via symport
   H+ [extracellular space] + Phosphate [extracellular space] <=> H+ [cytosol] + Phosphate [cytosol]
   Genes: WP_076375686.1

28. L proline reversible transport via proton symport
   H+ [extracellular space] + L-Proline [extracellular space] <=> H+ [cytosol] + L-Proline [cytosol]
   Genes: WP_076375756.1 or WP_076376084.1

29. Na+/Proline-L symporter
   Sodium [extracellular space] + L-Proline [extracellular space] => Sodium [cytosol] + L-Proline [cytosol]
   Genes: WP_076377222.1

30. Putrescine/ornithine antiporter
   Ornithine [cytosol] + Putrescine [extracellular space] <=> Putrescine [cytosol] + Ornithine [extracellular space]
   Genes: WP_076382258.1

31. Pyridoxine transport via diffusion
   Pyridoxine [extracellular space] <=> Pyridoxine [cytosol]

32. Spermidine transport out via proton antiport
   Spermidine [cytosol] + H+ [extracellular space] => H+ [cytosol] + Spermidine [extracellular space]
   Genes: WP_076381174.1

33. Succinate transport via proton symport (2 H)
   2 H+ [extracellular space] + Succinate [extracellular space] => 2 H+ [cytosol] + Succinate [cytosol]
   Genes: WP_076380525.1

34. Succinate transport via proton symport
   H+ [extracellular space] + Succinate [extracellular space] <=> H+ [cytosol] + Succinate [cytosol]
   Genes: WP_076380081.1

35. Thiamine transport in via proton symport
   H+ [extracellular space] + Thiamin [extracellular space] => H+ [cytosol] + Thiamin [cytosol]

36. Urea transport via facilitate diffusion
   Urea [extracellular space] <=> Urea [cytosol]
   Genes: WP_076379956.1

37. Uridine transport in via proton symport
   H+ [extracellular space] + Uridine [extracellular space] => H+ [cytosol] + Uridine [cytosol]
   Genes: WP_076381348.1

38. Xanthine reversible transport
   Xanthine [extracellular space] <=> Xanthine [cytosol]

Genes: WP_076375756.1, WP_076374597.1, WP_076380525.1, WP_076381348.1, WP_076381811.1, WP_076379258.1, WP_076379956.1, WP_076382686.1, WP_076381094.1, WP_076376557.1, WP_076382024.1, WP_076376575.1, WP_076375686.1, WP_076376084.1, WP_076377222.1, WP_076382258.1, WP_076381174.1, WP_076380081.1

Subsystem: Transport, extracellular